# Pyruvate metabolism - Campylobacter ornithocola
KEGG pathway coj00620
Organism: Campylobacter ornithocola (Prokaryotes > Bacteria > Campylobacterota > Campylobacter)
Derived from the reference map by orthology, which does not show that the pathway is active here.
Class: Metabolism > Carbohydrate metabolism

Phosphate acetyltransferase-acetate kinase pathway, acetyl-CoA => acetate (module M00579, complete in this genome)
(1) Acetyl-CoA <=> Acetyl phosphate. Acetyl-CoA + Orthophosphate <=> CoA + Acetyl phosphate (R00230, EC 2.3.1.8). Catalysed by phosphate acetyltransferase: pta (CORN_0721).
(2) Acetyl phosphate <=> Acetate. ATP + Acetate <=> ADP + Acetyl phosphate (R00315, EC 2.7.2.1). Catalysed by acetate kinase: ackA (CORN_0722).

Further reactions
* Pyruvate <=> Acetyl-CoA. 2 Reduced ferredoxin + Acetyl-CoA + CO2 + 2 H+ <=> 2 Oxidized ferredoxin + Pyruvate + CoA (R01196, EC 1.2.7.1, 1.2.7.11). Catalysed by 2-oxoglutarate/2-oxoacid ferredoxin oxidoreductase subunit alpha: oorA (CORN_0915); 2-oxoglutarate/2-oxoacid ferredoxin oxidoreductase subunit beta: oorB (CORN_0914); pyruvate-ferredoxin/flavodoxin oxidoreductase: por (CORN_0394).
* Pyruvate <=> Acetyl-CoA. Pyruvate + CoA + Oxidized flavodoxin <=> Acetyl-CoA + CO2 + Reduced flavodoxin (R10866, EC 1.2.8.1). Catalysed by pyruvate-ferredoxin/flavodoxin oxidoreductase: por.
* (S)-Malate <=> Pyruvate + CO2. (S)-Malate + NADP+ <=> Pyruvate + CO2 + NADPH + H+ (R00216, EC 1.1.1.40). Catalysed by malate dehydrogenase (oxaloacetate-decarboxylating)(NADP+): mez (CORN_1364).
* Oxaloacetate <=> (S)-Malate. (S)-Malate + NAD+ <=> Oxaloacetate + NADH + H+ (R00342, EC 1.1.1.37). Catalysed by malate dehydrogenase: mdh (CORN_0917).
* Phosphoenolpyruvate => Pyruvate. ATP + Pyruvate <=> ADP + Phosphoenolpyruvate (R00200, EC 2.7.1.40). Catalysed by pyruvate kinase: pykF (CORN_0496).
* Pyruvate => Oxaloacetate. ATP + Pyruvate + HCO3- <=> ADP + Orthophosphate + Oxaloacetate (R00344, EC 6.4.1.1). Catalysed by pyruvate carboxylase subunit A: pycA (CORN_0609); pyruvate carboxylase subunit B: pycB (CORN_1269).
* Acetyl-CoA => Malonyl-CoA. ATP + Acetyl-CoA + HCO3- <=> ADP + Orthophosphate + Malonyl-CoA (R00742, EC 6.4.1.2). Catalysed by acetyl-CoA carboxylase, biotin carboxylase subunit: accC (CORN_1367); acetyl-CoA carboxylase carboxyl transferase subunit alpha: accA (CORN_0296); acetyl-CoA carboxylase carboxyl transferase subunit beta: accD (CORN_0216); acetyl-CoA carboxylase biotin carboxyl carrier protein: accB (CORN_1368).
* Acetyl-CoA => alpha-Isopropylmalate. alpha-Isopropylmalate + CoA <=> Acetyl-CoA + 3-Methyl-2-oxobutanoic acid + H2O (R01213, EC 2.3.3.13). Catalysed by 2-isopropylmalate synthase: CORN_0867.
* Oxaloacetate <=> Phosphoenolpyruvate. ATP + Oxaloacetate <=> ADP + Phosphoenolpyruvate + CO2 (R00341, EC 4.1.1.49). Catalysed by phosphoenolpyruvate carboxykinase (ATP): pckA (CORN_1268).
* Phosphoenolpyruvate => Pyruvate. Nucleoside triphosphate + Pyruvate <=> NDP + Phosphoenolpyruvate (R02320, EC 2.7.1.40). Catalysed by pyruvate kinase: pykF.
* (S)-Malate <=> Fumarate. (S)-Malate <=> Fumarate + H2O (R01082, EC 4.2.1.2). Catalysed by fumarate hydratase, class II: fumC (CORN_0431).
* Fumarate => Succinate. Quinone + Succinate <=> Hydroquinone + Fumarate (R02164, EC 1.3.5.1). Catalysed by succinate dehydrogenase flavoprotein subunit: frdA (CORN_0338); succinate dehydrogenase iron-sulfur subunit: frdB (CORN_0339); succinate dehydrogenase subunit C: frdC (CORN_0337).
* (S)-Malate <=> Oxaloacetate. (S)-Malate + FAD <=> Oxaloacetate + FADH2 (R01257, EC 1.1.5.4). Catalysed by malate dehydrogenase (quinone): mqo (CORN_0497).
* Ethanol <=> Acetaldehyde. Ethanol + NADP+ <=> Acetaldehyde + NADPH + H+ (R00746, EC 1.1.1.2). Catalysed by alcohol dehydrogenase (NADP+): CORN_0347.
* (R)-S-Lactoylglutathione => (R)-Lactate. (R)-S-Lactoylglutathione + H2O <=> Glutathione + (R)-Lactate (R01736, EC 3.1.2.6). Catalysed by hydroxyacylglutathione hydrolase: CORN_0960.

Modules complete in this genome
* Phosphate acetyltransferase-acetate kinase pathway, acetyl-CoA => acetate (M00579)
* Pyruvate oxidation, pyruvate => acetyl-CoA (M00307)
